Pathway: Ubiquitin mediated proteolysis - Henningerozyma blattae
KEGG pathway tbl04120
Organism: Henningerozyma blattae (Eukaryotes > Fungi > Ascomycetes > Saccharomycetes)
The steps and any description are KEGG's general ones. This genome's genes are matched to them by orthology.
Class: Genetic Information Processing > Folding, sorting and degradation

Protein ubiquitination plays an important role in eukaryotic cellular processes. It mainly functions as a signal for 26S proteasome dependent protein degradation. The addition of ubiquitin to proteins being degraded is performed by a reaction cascade consisting of three enzymes, named E1 (ubiquitin activating enzyme), E2 (ubiquitin conjugating enzyme), and E3 (ubiquitin ligase). Each E3 has specificity to its substrate, or proteins to be targeted by ubiquitination. Many E3s are discovered in eukaryotes and they are classified into four types: HECT type, U-box type, single RING-finger type, and multi-subunit RING-finger type. Multi-subunit RING-finger E3s are exemplified by cullin-Rbx E3s and APC/C. They consist of a RING-finger-containing subunit (RBX1 or RBX2) that functions to bind E2s, a scaffold-like cullin molecule, adaptor proteins, and a target recognizing subunit that binds substrates.

Genes
* TBLA0G00670 (TBLA_0G00670): hypothetical protein [K08770]
* TBLA0E02110 (TBLA_0E02110): hypothetical protein [K02927]
* TBLA0H03180 (TBLA_0H03180): hypothetical protein [K02977]
* TBLA0D03620 (TBLA_0D03620): hypothetical protein [K03178; EC 6.2.1.45]
* TBLA0B04900 (TBLA_0B04900): hypothetical protein [K10684; EC 6.2.1.45]
* TBLA0A07950 (TBLA_0A07950): hypothetical protein [K10685; EC 6.2.1.45]
* TBLA0H01590 (TBLA_0H01590): hypothetical protein [K10686; EC 6.2.1.64]
* TBLA0F02440 (TBLA_0F02440): hypothetical protein [K10573; EC 2.3.2.23]
* TBLA0I02130 (TBLA_0I02130): hypothetical protein [K06689; EC 2.3.2.23]
* TBLA0H02610 (TBLA_0H02610): hypothetical protein [K04555; EC 2.3.2.23]
* TBLA0A01290 (TBLA_0A01290): hypothetical protein [K10576; EC 2.3.2.23]
* TBLA0I02960 (TBLA_0I02960): hypothetical protein [K10577]
* TBLA0D00600 (TBLA_0D00600): hypothetical protein [K04554; EC 2.3.2.23]
* TBLA0H03130 (TBLA_0H03130): hypothetical protein [K04649; EC 2.3.2.23]
* TBLA0E01570 (TBLA_0E01570): hypothetical protein [K10579; EC 2.3.2.34]
* TBLA0F03790 (TBLA_0F03790): hypothetical protein [K10580; EC 2.3.2.23]
* TBLA0G03270 (TBLA_0G03270): hypothetical protein [K02207; EC 2.3.2.23]
* TBLA0B07030 (TBLA_0B07030): hypothetical protein [K10589; EC 2.3.2.26]
* TBLA0I00270 (TBLA_0I00270): hypothetical protein [K10590; EC 2.3.2.26]
* TBLA0G02790 (TBLA_0G02790): hypothetical protein [K10591; EC 2.3.2.26]
* TBLA0E02870 (TBLA_0E02870): hypothetical protein [K10592; EC 2.3.2.26]
* TBLA0F02090 (TBLA_0F02090): hypothetical protein [K10597; EC 2.3.2.27]
* TBLA0G00630 (TBLA_0G00630): hypothetical protein [K10599; EC 2.3.2.27]
* TBLA0A06810 (TBLA_0A06810): hypothetical protein [K04706; EC 2.3.2.-]
* TBLA0B00560 (TBLA_0B00560): hypothetical protein [K10601; EC 2.3.2.27]
* TBLA0B08710 (TBLA_0B08710): hypothetical protein [K03868; EC 2.3.2.32]
* TBLA0A05930 (TBLA_0A05930): hypothetical protein [K03347]
* TBLA0H01860 (TBLA_0H01860): hypothetical protein [K03094]
* TBLA0D02630 (TBLA_0D02630): hypothetical protein [K03361]
* TBLA0D04130 (TBLA_0D04130): hypothetical protein [K10259]
* TBLA0I02490 (TBLA_0I02490): hypothetical protein [K03360]
* TBLA0A00390 (TBLA_0A00390): hypothetical protein [K03872]
* TBLA0G01440 (TBLA_0G01440): hypothetical protein [K03869]
* TBLA0G03080 (TBLA_0G03080): hypothetical protein [K10570]
* TBLA0A00260 (TBLA_0A00260): hypothetical protein [K03358]
* TBLA0A03920 (TBLA_0A03920): hypothetical protein [K03349]
* TBLA0A01540 (TBLA_0A01540): hypothetical protein [K03363]
* TBLA0G01490 (TBLA_0G01490): hypothetical protein [K03364]
* TBLA0B00830 (TBLA_0B00830): hypothetical protein [K03348]
* TBLA0D00460 (TBLA_0D00460): hypothetical protein [K03350]
* TBLA0C04570 (TBLA_0C04570): hypothetical protein [K03351]
* TBLA0D01310 (TBLA_0D01310): hypothetical protein [K03352]
* TBLA0C01010 (TBLA_0C01010): hypothetical protein [K03353]
* TBLA0B07970 (TBLA_0B07970): hypothetical protein [K03355]
* TBLA0D04000 (TBLA_0D04000): hypothetical protein [K03356]
* TBLA0E00250 (TBLA_0E00250): hypothetical protein [K03357]
